# Alanine, aspartate and glutamate metabolism - Kiritimatiella glycovorans
KEGG pathway vbl00250
Organism: Kiritimatiella glycovorans (Prokaryotes > Bacteria > Kiritimatiellota > Kiritimatiella)
The steps and any description are KEGG's general ones. This genome's genes are matched to them by orthology.
Class: Metabolism > Amino acid metabolism

Reactions
  L-Glutamate <=> Ammonia + 2-Oxoglutarate. L-Glutamate + NADP+ + H2O <=> 2-Oxoglutarate + Ammonia + NADPH + H+ (R00248, EC 1.4.1.13, 1.4.1.4). Catalysed by glutamate dehydrogenase (NADP+): gdhA (L21SP4_00568); glutamate synthase (NADPH) small chain: gltD (L21SP4_01100), gltB_1 (L21SP4_01293).
  L-Glutamine + 2-Oxoglutarate => L-Glutamate. 2 L-Glutamate + NADP+ <=> L-Glutamine + 2-Oxoglutarate + NADPH + H+ (R00114, EC 1.4.1.13). Catalysed by glutamate synthase (NADPH) small chain: gltD, gltB_1.
  L-Glutamate => L-Glutamine. ATP + L-Glutamate + Ammonia <=> ADP + Orthophosphate + L-Glutamine (R00253, EC 6.3.1.2). Catalysed by glutamine synthetase: glnA (L21SP4_01522).
  L-Glutamine => Ammonia + L-Glutamate. L-Glutamine + H2O <=> L-Glutamate + Ammonia (R00256, EC 3.5.1.2, 6.3.5.5). Catalysed by carbamoyl-phosphate synthase large subunit: carB (L21SP4_00884); carbamoyl-phosphate synthase small subunit: carA (L21SP4_00886); phosphoribosylformylglycinamidine synthase subunit PurQ / glutaminase: purL_1 (L21SP4_01820).
  L-Glutamine => Carbamoyl phosphate. 2 ATP + L-Glutamine + HCO3- + H2O <=> 2 ADP + Orthophosphate + L-Glutamate + Carbamoyl phosphate (R00575, EC 6.3.5.5). Catalysed by carbamoyl-phosphate synthase large subunit: carB; carbamoyl-phosphate synthase small subunit: carA.
  L-Glutamine => D-Glucosamine 6-phosphate. L-Glutamine + D-Fructose 6-phosphate <=> L-Glutamate + D-Glucosamine 6-phosphate (R00768, EC 2.6.1.16). Catalysed by glutamine---fructose-6-phosphate transaminase (isomerizing): glmS (L21SP4_00764).
  L-Glutamine => 5-Phosphoribosylamine. 5-Phosphoribosylamine + Diphosphate + L-Glutamate <=> L-Glutamine + 5-Phospho-alpha-D-ribose 1-diphosphate + H2O (R01072, EC 2.4.2.14). Catalysed by amidophosphoribosyltransferase: purF_1 (L21SP4_00762), purF_2 (L21SP4_00874).
  L-Aspartate <=> Oxaloacetate. L-Aspartate + 2-Oxoglutarate <=> Oxaloacetate + L-Glutamate (R00355, EC 2.6.1.1). Catalysed by aspartate aminotransferase: aspC (L21SP4_02149).
  L-Aspartate => Oxaloacetate. L-Aspartate + H2O + Oxygen <=> Oxaloacetate + Ammonia + Hydrogen peroxide (R00357, EC 1.4.3.16). Catalysed by L-aspartate oxidase: nadB (L21SP4_00600).
  L-Aspartate => Fumarate. L-Aspartate <=> Fumarate + Ammonia (R00490, EC 4.3.1.1). Catalysed by aspartate ammonia-lyase: L21SP4_01854, L21SP4_02256.
  L-Aspartate <=> L-Asparagine. ATP + L-Aspartate + L-Glutamine + H2O <=> AMP + Diphosphate + L-Asparagine + L-Glutamate (R00578, EC 6.3.5.4). Catalysed by asparagine synthase (glutamine-hydrolysing): asnB_1 (L21SP4_00477), asnB_2 (L21SP4_01755), asnB_3 (L21SP4_02302).
  L-Aspartate => N6-(1,2-Dicarboxyethyl)-AMP. GTP + IMP + L-Aspartate <=> GDP + Orthophosphate + N6-(1,2-Dicarboxyethyl)-AMP (R01135, EC 6.3.4.4). Catalysed by adenylosuccinate synthase: purA (L21SP4_02360).
  N6-(1,2-Dicarboxyethyl)-AMP => Fumarate. N6-(1,2-Dicarboxyethyl)-AMP <=> Fumarate + AMP (R01083, EC 4.3.2.2). Catalysed by adenylosuccinate lyase: purB (L21SP4_00016).
  L-Aspartate => N-Carbamoyl-L-aspartate. Carbamoyl phosphate + L-Aspartate <=> Orthophosphate + N-Carbamoyl-L-aspartate (R01397, EC 2.1.3.2). Catalysed by aspartate carbamoyltransferase catalytic subunit: pyrB (L21SP4_00448).
  L-Aspartate => N-(L-Arginino)succinate. ATP + L-Citrulline + L-Aspartate <=> AMP + Diphosphate + N-(L-Arginino)succinate (R01954, EC 6.3.4.5). Catalysed by argininosuccinate synthase: argG (L21SP4_00440).
  N-(L-Arginino)succinate => Fumarate. N-(L-Arginino)succinate <=> Fumarate + L-Arginine (R01086, EC 4.3.2.1). Catalysed by argininosuccinate lyase: argH (L21SP4_01261).
